Organism: Treponema bryantii. Proteins placed by automatic annotation (unreviewed entries).

Sub-pathway: AMP from ADP
Step 1 of 1: adenylate kinase (EC 2.7.4.3). Genes: adk (SAMN04487977_104118, A0A1H9FPX2), adk (SAMN04487775_11126, A0A1I3MXX2)
  AMP + ATP = 2 ADP [RHEA:12973]

Sub-pathway: AMP from adenine
Step 1 of 1: adenine phosphoribosyltransferase (EC 2.4.2.7). Genes: apt (SAMN04487977_104136, A0A1H9FSU5), apt (SAMN04487775_1119, A0A1I3MW79)
  AMP + diphosphate = 5-phospho-alpha-D-ribose 1-diphosphate + adenine [RHEA:16609]

Pathway: AMP biosynthesis via salvage pathway (purine metabolism) in Treponema bryantii.
